Regulon: OB04G27840 targets
Species: Oryza brachyantha
Database: PlantRegMap
Method: promoter motif matches that lie in conserved elements or pass the FunTFBS conservation filter

Targets with a functional binding site (FunTFBS) (28):
OB01G11540 OB07G17330 OB01G13930 OB05G22810 OB06G22940 OB11G27340 OB01G54360 OB03G30330 OB04G22450 OB03G21990 OB10G12350 OB02G16250 OB02G23610 OB04G27710 OB02G22140 OB01G31870 OB11G26110 OB07G11360 OB07G13250 OB05G28190 OB08G21490 OB04G27550 OB10G13620 OB01G47040 OB04G35600
OB09G16830 OB01G48330 OB06G20120

Targets with a motif in a conserved element (173):
EPlOBRG00000000846, OB01G11640, OB01G11660, OB01G11730, OB01G12090, OB01G12200, OB01G12660, OB01G14060, OB01G14930, OB01G15610, OB01G15660, OB01G18280, OB01G23100, OB01G25930, OB01G28280, OB01G34600, OB01G35540, OB01G35780, OB01G37250, OB01G40160, OB01G41550, OB01G42740, OB01G45510, OB01G47150, OB01G47350,
OB01G48520, OB01G52310, OB01G52760, OB01G54490, OB02G10410, OB02G18350, OB02G19100, OB02G20870, OB02G27410, OB02G32140, OB02G36190, OB02G38370, OB02G42720, OB02G44630, OB02G44830, OB03G12650, OB03G12880, OB03G13320, OB03G14870, OB03G15700, OB03G16510, OB03G16750, OB03G18440, OB03G18460, OB03G20190,
OB03G22280, OB03G24090, OB03G26240, OB03G28150, OB03G28990, OB03G30210, OB03G42360, OB03G44720, OB03G45010, OB03G45720, OB03G46360, OB03G47300, OB03G47350, OB03G47390, OB04G10080, OB04G10630, OB04G12620, OB04G12630, OB04G14250, OB04G14550, OB04G15490, OB04G16220, OB04G19890, OB04G24060, OB04G24150,
OB04G25960, OB04G26530, OB04G27790, OB04G28030, OB04G28820, OB04G28990, OB04G30700, OB04G31420, OB04G33670, OB04G34420, OB04G34520, OB04G35070, OB04G36290, OB04G37000, OB04G37210, OB04G37580, OB05G10840, OB05G11130, OB05G11670, OB05G11940, OB05G12030, OB05G15680, OB05G17910, OB05G22790, OB05G23220,
OB05G23430, OB05G29030, OB05G29610, OB05G32910, OB05G33130, OB05G33260, OB05G35090, OB05G35440, OB06G10560, OB06G15830, OB06G16330, OB06G17770, OB06G18270, OB06G21310, OB06G24170, OB06G26220, OB06G27500, OB06G33210, OB07G11020, OB07G15650, OB07G18620, OB07G19750, OB07G22130, OB07G24590, OB07G24880,
OB07G28680, OB07G28750, OB07G29050, OB07G31170, OB07G31560, OB07G32420, OB08G11350, OB08G12610, OB08G12730, OB08G18280, OB08G20070, OB08G20150, OB08G20160, OB08G20950, OB08G21280, OB08G21740, OB08G22000, OB08G25100, OB08G25640, OB08G30150, OB09G17820, OB09G17830, OB09G20280, OB09G21600, OB09G25770,
OB10G13360, OB10G16640, OB10G17950, OB10G20270, OB10G22810, OB10G23220, OB11G11220, OB11G12570, OB11G13120, OB11G13640, OB11G14610, OB11G15070, OB11G18230, OB11G21210, OB11G23050, OB11G24650, OB12G11610, OB12G17900, OB12G20580, OB12G20590, OB12G20940, OB12G22370, OB12G27100
